(7Z,10Z,13Z)-hexadecatrienoate biosynthesis

Organism: Solanum pennellii
Source: SpennelliiCyc enzyme list, placed on PMN pathways by enzyme name (computationally predicted pathway/genome database)

Steps:
1. a [glycerolipid]-palmitate + dioxygen + 2 reduced ferredoxin [iron-sulfur] cluster + 2 H+ => a [glycerolipid]-(7Z)-hexadecenoate + 2 H2O + 2 oxidized ferredoxin [iron-sulfur] cluster (EC 1.14.19.42; RXN-16048)
   enzyme: palmitoyl-lipid 7-desaturase, encoded by Sopen03g035640
2. a [glycerolipid]-(7Z)-hexadecenoate + 2 reduced ferredoxin [iron-sulfur] cluster + dioxygen + 2 H+ => a [glycerolipid]-(7Z,10Z)-hexadecadienoate + 2 oxidized ferredoxin [iron-sulfur] cluster + 2 H2O (EC 1.14.19.23; RXN-16047)
   no enzyme is linked to this step in the database
3. a [glycerolipid]-(7Z,10Z)-hexadecadienoate + dioxygen + 2 reduced ferredoxin [iron-sulfur] cluster + 2 H+ => a [glycerolipid]-(7Z,10Z,13Z)-hexadecatrienoate + 2 H2O + 2 oxidized ferredoxin [iron-sulfur] cluster (EC 1.14.19.35; RXN-16049)
   enzyme: (7Z,10Z)-hexadecadienoyl-lipid 13-desaturase, encoded by Sopen06g017370

Genes (2): Sopen03g035640, Sopen06g017370

Identifier: PWY-7590
Pathway class: Polyunsaturated Fatty Acid Biosynthesis
Evidence in the reference record: computational

Summary (from the reference record of this pathway):
Plants that accumulate (7Z,10Z,13Z)-hexadeca-7,10,13-trienoate are termed 16:3 plants and include Brassica napus (rape), Spinacia oleracea (spinach), and Arabidopsis thaliana. In these plants, (7Z,10Z,13Z)-hexadeca-7,10,13-trienoate is the second-most-abundant fatty acid after α-linolenate, and can comprise up to 30% of the total fatty acid [PMID 3741384]. This polyunsaturated fatty acid is confined to the sn-2 position of monogalactosyldiacylglycerol (MGDG) and is a functional component of thylakoid membranes. (7Z,10Z,13Z)-Hexadecatrienoate is produced from palmitate which is incorporated into the lipid in a three-step desaturation pathway. The three desaturation reactions are catalyzed sequentially by ADS3, FAD6 [PMID 15377388], and FAD7 [PMID 8226956] or FAD8 [PMID 12232435].
